Interleukin-35 Signalling

Organism: Rattus norvegicus
Source: Reactome R-RNO-8984722; GO: interleukin-35-mediated signaling pathway (GO:0070757)

Inferred computationally, by protein orthology, from the curated human pathway; names of forms and residue numbers follow that pathway's proteins.

Parent pathway: Interleukin-12 family signaling

References, PMID: 26279360

Steps, following the curated links (steps without a link are placed after those that make their inputs):

Step 1: EBI3:CANX binds IL12A
CANX:EBI3 + IL12A → CANX:EBI3:IL12A
Location: endoplasmic reticulum lumen
Where:
  CANX:EBI3 = complex of CANX, EBI3
  CANX:EBI3:IL12A = complex of CANX:EBI3, IL12A
References, PMID: 22487722, 9342359, 18033300
Follows, from another pathway: CANX binds EBI3 (in Interleukin-27 signaling)
Leads to: step 2

Step 2: CANX dissociates from IL12A:EBI3
CANX:EBI3:IL12A → CANX + IL12A:EBI3
Location: endoplasmic reticulum lumen
Where:
  IL12A:EBI3 = complex of EBI3, IL12A
References, PMID: 12121660, 9342359
Leads to: step 3

Step 3: IL12A:EBI3(IL35) are secreted to the extracellular medium
IL12A:EBI3 [endoplasmic reticulum lumen] → IL35 [extracellular region]
Where:
  IL35 = complex of IL12A, EBI3
References, PMID: 24743305, 17874423, 9342359, 26141420, 18033300, 26279360, 8551575
Leads to: step 11, step 9, step 4

Step 4: IL35 binds IL6ST:IL6ST receptor
IL35 [extracellular region] + 2 IL6ST:JAK1, JAK2, (TYK2) [plasma membrane] → IL-35:(IL6ST:JAK1:JAK2) dimer [plasma membrane]
Where:
  IL6ST:JAK1, JAK2, (TYK2) = complex of JAK1, JAK2, (TYK2), IL6ST
  JAK1, JAK2, (TYK2) = any of A0A8I6AM23, Jak2, TYK2
  IL-35:(IL6ST:JAK1:JAK2) dimer = complex of IL35, 2 IL6ST:JAK1, JAK2, (TYK2)
References, PMID: 15123646, 12829785, 22306691
Leads to: step 5

Step 5: JAK1/JAK2/TYK2 bound to IL6ST:IL6ST are phosphorylated
2 ATP [cytosol] + IL-35:(IL6ST:JAK1:JAK2) dimer [plasma membrane] → IL35:(IL6ST:p-JAK1:p-JAK2:p-TYK2) dimer [plasma membrane] + 2 ADP [cytosol]
Where:
  IL35:(IL6ST:p-JAK1:p-JAK2:p-TYK2) dimer = complex of IL35, 2 IL6ST:p-JAK1:p-JAK2:p-TYK2
  IL6ST:p-JAK1:p-JAK2:p-TYK2 = complex of IL6ST, p-JAK1,p-JAK2,p-TYK2
  p-JAK1,p-JAK2,p-TYK2 = any of p-JAK1 homologue A0A8I6AM23, p-JAK2 (Jak2), p-TYK2 (Tyk2)
  p-JAK1 homologue A0A8I6AM23: with phosphorylated residue
  p-JAK2 (Jak2): with phosphorylated residue
  p-TYK2 (Tyk2): with phosphorylated residue
References, PMID: 22306691
Leads to: step 6

Step 6: STAT1 associates with IL6ST:IL6ST
IL-35:(IL6ST:p-JAK1:p-JAK2) dimer [plasma membrane] + STAT1 (Stat4) [cytosol] → IL-35:(IL6ST:p-JAK1:p-JAK2) dimer: STAT1 [plasma membrane]
Where:
  IL-35:(IL6ST:p-JAK1:p-JAK2) dimer = complex of IL35, 2 IL6ST, 2 p-JAK1 homologue A0A8I6AM23, 2 p-JAK2 (Jak2)
  IL-35:(IL6ST:p-JAK1:p-JAK2) dimer: STAT1 = complex of IL-35:(IL6ST:p-JAK1:p-JAK2) dimer, STAT1 (Stat4)
References, PMID: 22306691
Leads to: step 7

Step 7: JAK1/JAK2/TYK2 bound to IL6ST:IL6ST phosphorylate STAT1
IL-35:(IL6ST:p-JAK1:p-JAK2) dimer: STAT1 [plasma membrane] + ATP [cytosol] → IL-35:(IL6ST:p-JAK1:p-JAK2) dimer:p-STAT1 [plasma membrane] + ADP [cytosol]
Where:
  IL-35:(IL6ST:p-JAK1:p-JAK2) dimer:p-STAT1 = complex of IL-35:(IL6ST:p-JAK1:p-JAK2) dimer, phospho-Stat1 (Stat4)(2-750) {phosphorylated residue}
References, PMID: 22520844, 22306691
Leads to: step 8

Step 8: p-STAT1 dissociates from IL6ST:IL6ST
IL-35:(IL6ST:p-JAK1:p-JAK2) dimer:p-STAT1 [plasma membrane] → IL-35:(IL6ST:p-JAK1:p-JAK2) dimer [plasma membrane] + phospho-Stat1 (Stat4)(2-750) {phosphorylated residue} [cytosol]
References, PMID: 22306691

Step 9: IL35 binds IL-12RB2:IL6ST receptor
IL35 [extracellular region] + IL6ST:JAK1, JAK2, (TYK2) [plasma membrane] + IL12RB2:JAK2 [plasma membrane] → IL35:IL6ST:JAK1:IL12RB2:JAK2 [plasma membrane]
Where:
  IL12RB2:JAK2 = complex of Jak2, Il12rb2
  IL35:IL6ST:JAK1:IL12RB2:JAK2 = complex of IL35, IL6ST:JAK1, JAK2, (TYK2), IL12RB2:JAK2
References, PMID: 12829785, 22306691
Leads to: step 10

Step 10: JAK2 and JAK1 activation after IL-35:IL35R interaction
2 ATP [cytosol] + IL35:IL6ST:JAK1:IL12RB2:JAK2 [plasma membrane] → IL35:IL6ST:p-JAK1:IL12RB2:p-JAK2 [plasma membrane] + 2 ADP [cytosol]
Catalyst: IL35:IL6ST:JAK1:IL12RB2:JAK2 [plasma membrane], transmembrane receptor protein tyrosine kinase activity (EC 2.7.10.1)
Where:
  IL35:IL6ST:p-JAK1:IL12RB2:p-JAK2 = complex of IL35, IL12RB2:p-JAK2, IL6ST:p-JAK1
  IL12RB2:p-JAK2 = complex of Il12rb2, p-JAK2 (Jak2)
  IL6ST:p-JAK1 = complex of IL6ST, p-JAK1 homologue A0A8I6AM23
References, PMID: 22814351, 22306691

Step 11: IL35 binds IL12RB2:IL12RB2 receptor
IL35 [extracellular region] + 2 IL12RB2:JAK2 [plasma membrane] → IL35:(IL12RB2:JAK2 dimer) [plasma membrane]
Where:
  IL35:(IL12RB2:JAK2 dimer) = complex of IL35, 2 IL12RB2:JAK2
References, PMID: 15123646, 12829785, 22306691
Leads to: step 12

Step 12: JAK2 in IL12RB2:IL12RB2 receptor is phosphorylated
2 ATP [cytosol] + IL35:(IL12RB2:JAK2 dimer) [plasma membrane] → IL35:(IL12RB2:p-JAK2) dimer [plasma membrane] + 2 ADP [cytosol]
Where:
  IL35:(IL12RB2:p-JAK2) dimer = complex of 2 IL35, Il12rb2, 2 p-JAK2 (Jak2)
References, PMID: 22520844, 22306691

Step 13: JAK1,JAK2 bound to IL27RA:IL12RB2 receptor are phosphorylated
IL35:IL27RA:JAK1:IL12RB2:JAK2 [plasma membrane] + 2 ATP [cytosol] → IL35:IL27RA:p-JAK1:IL12RB2:p-JAK2 [plasma membrane] + 2 ADP [cytosol]
Where:
  IL35:IL27RA:JAK1:IL12RB2:JAK2 = complex of IL35, IL12RB2:JAK2, IL27RA:JAK1
  IL27RA:JAK1 = complex of Ghost homologue of IL27RA, A0A8I6AM23
  IL35:IL27RA:p-JAK1:IL12RB2:p-JAK2 = complex of IL27RA:p-JAK1, IL12RB2:p-JAK2, IL35
  IL27RA:p-JAK1 = complex of Ghost homologue of IL27RA, p-JAK1 homologue A0A8I6AM23
References, PMID: 22520844, 24743305, 24572363
Leads to: step 14

Step 14: STAT1,STAT3 associate with IL27RA:IL12RB2 receptor
STAT1 (Stat4) [cytosol] + IL35:IL27RA:p-JAK1:IL12RB2:p-JAK2 [plasma membrane] + STAT3 [cytosol] → IL35:IL27RA:p-JAK1:IL12RB2:p-JAK2:STAT1:STAT3 [plasma membrane]
Where:
  IL35:IL27RA:p-JAK1:IL12RB2:p-JAK2:STAT1:STAT3 = complex of STAT1 (Stat4), IL12A:EBI3:IL12RB2:p-JAK1:IL27RA:p-JAK2, STAT3
  IL12A:EBI3:IL12RB2:p-JAK1:IL27RA:p-JAK2 = complex of IL35, Ghost homologue of IL27RA, p-JAK1 homologue A0A8I6AM23, Il12rb2, p-JAK2 (Jak2)
References, PMID: 24743305, 24572363
Leads to: step 15

Step 15: JAK1,JAK2 bound to IL27RA:IL12RB2 receptor phosphorylate STAT1,STAT3
2 ATP [cytosol] + IL35:IL27RA:p-JAK1:IL12RB2:p-JAK2:STAT1:STAT3 [plasma membrane] → IL-35:IL27RA:p-JAK1:IL12RB2:p-JAK2:p-STAT1:p-STAT3 [plasma membrane] + 2 ADP [cytosol]
Where:
  IL-35:IL27RA:p-JAK1:IL12RB2:p-JAK2:p-STAT1:p-STAT3 = complex of phospho-Stat1 (Stat4)(2-750) {phosphorylated residue}, phospho-Stat3(2-770) {phosphorylated residue}, IL12A:EBI3:IL12RB2:p-JAK1:IL27RA:p-JAK2
References, PMID: 22520844, 24743305, 24572363
Leads to: step 16

Step 16: p-STAT1, p-STAT3 dissociate from IL27RA:IL12RB2 receptor
IL-35:IL27RA:p-JAK1:IL12RB2:p-JAK2:p-STAT1:p-STAT3 [plasma membrane] → phospho-Stat1 (Stat4)(2-750) {phosphorylated residue} [cytosol] + phospho-Stat3(2-770) {phosphorylated residue} [cytosol] + IL35:IL27RA:p-JAK1:IL12RB2:p-JAK2 [plasma membrane]
References, PMID: 24743305, 24572363

Step 17: JAK1/JAK2 bound to IL12RB2:IL6ST receptor phosphorylates STAT1 and STAT4
IL35:IL6ST:p-JAK1:IL12RB2:p-JAK2:STAT1:STAT4 [plasma membrane] + 2 ATP [cytosol] → IL35:IL6ST:p-JAK1:IL12RB2:p-JAK2:p-STAT1:p-STAT4 [plasma membrane] + 2 ADP [cytosol]
Catalyst: IL35:IL6ST:p-JAK1:IL12RB2:p-JAK2:STAT1:STAT4 [plasma membrane], transmembrane receptor protein tyrosine kinase activity (EC 2.7.10.1)
Where:
  IL35:IL6ST:p-JAK1:IL12RB2:p-JAK2:STAT1:STAT4 = complex of Ghost homologue of STAT4, STAT1:IL12A:EBI3:IL6ST:p-JAK1:IL12RB2:p-JAK2
  STAT1:IL12A:EBI3:IL6ST:p-JAK1:IL12RB2:p-JAK2 = complex of IL35:IL6ST:p-JAK1:IL12RB2:p-JAK2, STAT1 (Stat4)
  IL35:IL6ST:p-JAK1:IL12RB2:p-JAK2:p-STAT1:p-STAT4 = complex of IL35:IL6ST:p-JAK1:IL12RB2:p-JAK2, Ghost homologue of p-STAT4, phospho-Stat1 (Stat4)(2-750) {phosphorylated residue}
References, PMID: 24058793

Step 18: JAK2 bound to IL12RB2:IL12RB2 phosphorylate STAT4
ATP [cytosol] + IL35:(IL12RB2:p-JAK2) dimer:STAT4 [plasma membrane] → IL35:(IL12RB2:p-JAK2) dimer:p-STAT4 [plasma membrane] + ADP [cytosol]
Catalyst: IL35:(IL12RB2:p-JAK2) dimer:STAT4 [plasma membrane], protein tyrosine kinase activity (active unit: p-JAK2 (Jak2)) (EC 2.7.10.2)
Where:
  IL35:(IL12RB2:p-JAK2) dimer:STAT4 = complex of IL35:(IL12RB2:p-JAK2) dimer, Ghost homologue of STAT4
  IL35:(IL12RB2:p-JAK2) dimer:p-STAT4 = complex of Ghost homologue of p-STAT4, IL35:(IL12RB2:p-JAK2) dimer
References, PMID: 22520844, 16324152, 22306691

Genes (10): A0A8I6AM23, Canx, Ebi3, Il12a, Il12rb2, Il6st, Jak2, Stat3, Stat4, Tyk2